Gut microbiome atlas model msp_1314: Phenylalanine, tyrosine and tryptophan biosynthesis
Organism: unclassified Clostridiales 1 (metagenomic species pangenome msp_1314)
11 reactions.
The model file names no subsystems; reactions are grouped by the subsystem or pathway that their identifiers have in BiGG, VMH, KEGG or MetaCyc, so a group may be only a fragment of its pathway.

- H+ + Pretyrosine -> H2O + CO2 + L-Phenylalanine in the cytosol. L-Arogenate hydro-lyase (decarboxylating) (EC 4.2.1.51, 4.2.1.91), no gene assigned.
- H2O + Phosphoenolpyruvate + D-Erythrose4-phosphate -> Phosphate + H+ + DAHP in the cytosol. Phosphoenolpyruvate:D-erythrose-4-phosphate (EC 2.5.1.54, 4.1.2.15), no gene assigned.
- DAHP -> Phosphate + H+ + 5-Dehydroquinate in the cytosol. 2-Dehydro-3-deoxy-D-arabino-heptonate 7-phosphate phosphate-lyase (EC 4.2.3.4, 4.6.1.3), no gene assigned.
- 5-Dehydroquinate -> H2O + 3-Dehydroshikimate in the cytosol. 3-Dehydroquinate hydro-lyase (EC 4.2.1.10), no gene assigned.
- NADP + Shikimate <-> NADPH + H+ + 3-Dehydroshikimate in the cytosol. Shikimate:NADP+ 5-oxidoreductase (EC 1.1.1.25, 1.1.1.282), no gene assigned.
- ATP + Shikimate -> ADP + 3-phosphoshikimate in the cytosol. ATP:shikimate 3-phosphotransferase (EC 2.7.1.71), no gene assigned.
- Phosphoenolpyruvate + 3-phosphoshikimate <-> Phosphate + H+ + 5-O--1-Carboxyvinyl-3-phosphoshikimate in the cytosol. Phosphoenolpyruvate:3-phosphoshikimate (EC 2.5.1.19), no gene assigned.
- 5-O--1-Carboxyvinyl-3-phosphoshikimate -> Phosphate + H+ + Chorismate in the cytosol. 5-O-(1-Carboxyvinyl)-3-phosphoshikimate phosphate-lyase (EC 4.2.3.5), no gene assigned.
- Chorismate -> Prephenate in the cytosol. Chorismate pyruvatemutase (EC 5.4.99.5), no gene assigned.
- H+ + Prephenate -> H2O + CO2 + Phenylpyruvate in the cytosol. Prephenate hydro-lyase (decarboxylating) (EC 4.2.1.51, 4.2.1.91), no gene assigned.
- NAD + Prephenate -> NADH + CO2 + p-hydroxyphenylpyruvate in the cytosol. Prephenate:NAD+ oxidoreductase(decarboxylating) (EC 1.3.1.12, 1.3.1.43, 1.3.1.52), no gene assigned.